Vesicle trafficking > anterograde trafficking > Coat protein II (COPII) coatomer machinery > regulatory protein (SFT2)
Manihot esculenta, MapMan bin assignment (MapMan store resource 540)

Identifier: 22.1.1.4
Parent bin: Vesicle trafficking > anterograde trafficking > Coat protein II (COPII) coatomer machinery

Genes assigned to this bin (5):
LOC110617062, LOC110618677, LOC110629082, LOC110630926, manes.13g154000
